# Protein homeostasis > ubiquitin-proteasome system > ubiquitin-fold protein conjugation > Cullin-based ubiquitylation complexes > SKP1-CUL1-FBX (SCF) E3 ubiquitin ligase complexes > F-BOX substrate adaptor activities > substrate adaptor (FBX)

Organism: Beta vulgaris
Source: MapMan bin assignment (PLAZA 5.0)

Genes assigned to this bin (52):
EL10Ac2g03500, EL10Ac8g20099, EL10Ac1g01412, EL10Ac8g18939, EL10Ac3g07248, EL10Ac7g16907, EL10Ac8g18413, EL10Ac8g20199, EL10Ac5g10476, EL10As6g23672, EL10Ac8g20197, EL10Ac1g00425, EL10Ac9g20682, EL10Ac5g12264, EL10Ac5g10681, EL10Ac3g05554, EL10Ac6g14556, EL10Ac6g15135, EL10Ac9g22695, EL10Ac2g04421, EL10As6g23670, EL10Ac5g10733, EL10As6g23639, EL10Ac9g22176, EL10As6g23638,
EL10Ac8g20200, EL10Ac8g20529, EL10Ac4g10169, EL10Ac5g11389, EL10Ac4g10097, EL10Ac4g10119, EL10Ac9g21324, EL10Ac3g06009, EL10Ac6g14590, EL10Ac7g16886, EL10Ac7g18171, EL10Ac2g02824, EL10Ac7g16924, EL10As7g23787, EL10Ac2g03743, EL10Ac5g12860, EL10Ac1g01023, EL10Ac8g20568, EL10As6g23636, EL10Ac5g12585, EL10Ac1g01168, EL10Ac9g20886, EL10Ac6g15697, EL10Ac1g00330, EL10Ac6g15516,
EL10Ac8g20564, EL10Ac8g19644

Identifier: 19.2.2.8.1.4.3
Parent bin: Protein homeostasis > ubiquitin-proteasome system > ubiquitin-fold protein conjugation > Cullin-based ubiquitylation complexes > SKP1-CUL1-FBX (SCF) E3 ubiquitin ligase complexes > F-BOX substrate adaptor activities
